Organism: Salegentibacter holothuriorum. Proteins placed by automatic annotation (unreviewed entries).

Sub-pathway: 1,4-dihydroxy-2-naphthoate from chorismate
Step 2 of 7: 2-succinyl-5-enolpyruvyl-6-hydroxy-3-cyclohexene-1-carboxylic-acid synthase (EC 2.2.1.9). Genes: menD (SAMN05660776_0822, A0A1T5AS40)
  isochorismate + 2-oxoglutarate + H(+) = 5-enolpyruvoyl-6-hydroxy-2-succinyl-cyclohex-3-ene-1-carboxylate + CO2 [RHEA:25593]
Step 6 of 7: 1,4-dihydroxy-2-naphthoyl-CoA synthase (EC 4.1.3.36). Genes: menB (SAMN05660776_0818, A0A1T5ASU0)
  2-succinylbenzoyl-CoA + H(+) = 1,4-dihydroxy-2-naphthoyl-CoA + H2O [RHEA:26562]

Pathway: 1,4-dihydroxy-2-naphthoate biosynthesis (quinol/quinone metabolism) in Salegentibacter holothuriorum.
